Organism: Vescimonas fastidiosa. Proteins placed by automatic annotation (unreviewed entries).

Sub-pathway: GMP from XMP (L-Gln route)
Step 1 of 1: GMP synthase (glutamine-hydrolyzing) (EC 6.3.5.2). Genes: guaA (MM35RIKEN_07740, A0A810PWW0)
  XMP + L-glutamine + ATP + H2O = GMP + L-glutamate + AMP + diphosphate + 2 H(+) [RHEA:11680]

Pathway: GMP biosynthesis (purine metabolism) in Vescimonas fastidiosa.
